D-ribose degradation in Rodentibacter mrazii

Class: Carbohydrate metabolism. Proteins placed by automatic annotation (unreviewed entries).

Sub-pathway: D-ribose 5-phosphate from beta-D-ribopyranose
Step 1 of 2: D-ribose pyranase (EC 5.4.99.62). Genes: rbsD (BKK47_08970, A0A1V3IDF6)
  beta-D-ribopyranose = beta-D-ribofuranose [RHEA:25432]
Step 2 of 2: ribokinase (EC 2.7.1.15). Genes: rbsK (BKK47_08950, A0A1V3IEG3)
  D-ribose + ATP = D-ribose 5-phosphate + ADP + H(+) [RHEA:13697]

Not placed at a step:
Member: deoxyribokinase (EC 2.7.1.229). Genes: deoK (BKK47_06920, A0A1V3IF44)
  2-deoxy-D-ribose + ATP = 2-deoxy-D-ribose 5-phosphate + ADP + H(+) [RHEA:30871]
